Pathway: Aminoacyl-tRNA biosynthesis - Humibacter sp. BT305
KEGG pathway hum00970
Organism: Humibacter sp. BT305 (Prokaryotes > Bacteria > Actinomycetota > Humibacter)
Projected from a reference pathway through KEGG orthologs, so not all of it need apply to this organism.
Class: Genetic Information Processing > Translation

Reactions
L-Tyrosine => L-Tyrosyl-tRNA(Tyr). ATP + L-Tyrosine + tRNA(Tyr) <=> AMP + Diphosphate + L-Tyrosyl-tRNA(Tyr) (R02918, EC 6.1.1.1). Catalysed by tyrosyl-tRNA synthetase: DVJ78_13940.
L-Alanine => L-Alanyl-tRNA. ATP + L-Alanine + tRNA(Ala) <=> AMP + Diphosphate + L-Alanyl-tRNA (R03038, EC 6.1.1.7). Catalysed by alanyl-tRNA synthetase: DVJ78_11435, DVJ78_02965.
L-Arginine => L-Arginyl-tRNA(Arg). ATP + L-Arginine + tRNA(Arg) <=> AMP + Diphosphate + L-Arginyl-tRNA(Arg) (R03646, EC 6.1.1.19). Catalysed by arginyl-tRNA synthetase: DVJ78_10510.
L-Asparaginyl-tRNA(Asn) => L-Aspartyl-tRNA(Asn). L-Asparaginyl-tRNA(Asn) + L-Glutamate + Orthophosphate + ADP <=> L-Aspartyl-tRNA(Asn) + L-Glutamine + ATP + H2O (R04212, EC 6.3.5.6). Catalysed by aspartyl-tRNA(Asn)/glutamyl-tRNA(Gln) amidotransferase subunit A: DVJ78_14615; aspartyl-tRNA(Asn)/glutamyl-tRNA(Gln) amidotransferase subunit B: DVJ78_14610; aspartyl-tRNA(Asn)/glutamyl-tRNA(Gln) amidotransferase subunit C: DVJ78_14620.
L-Cysteine => L-Cysteinyl-tRNA(Cys). ATP + L-Cysteine + tRNA(Cys) <=> AMP + Diphosphate + L-Cysteinyl-tRNA(Cys) (R03650, EC 6.1.1.16). Catalysed by cysteinyl-tRNA synthetase: DVJ78_15535.
Glutaminyl-tRNA => L-Glutamyl-tRNA(Gln). Glutaminyl-tRNA + L-Glutamate + Orthophosphate + ADP <=> L-Glutamyl-tRNA(Gln) + L-Glutamine + ATP + H2O (R03905, EC 6.3.5.7). Catalysed by aspartyl-tRNA(Asn)/glutamyl-tRNA(Gln) amidotransferase subunit A: DVJ78_14615; aspartyl-tRNA(Asn)/glutamyl-tRNA(Gln) amidotransferase subunit B: DVJ78_14610; aspartyl-tRNA(Asn)/glutamyl-tRNA(Gln) amidotransferase subunit C: DVJ78_14620.
Glycine => Glycyl-tRNA(Gly). ATP + Glycine + tRNA(Gly) <=> AMP + Diphosphate + Glycyl-tRNA(Gly) (R03654, EC 6.1.1.14). Catalysed by glycyl-tRNA synthetase: DVJ78_06130.
L-Histidine => L-Histidyl-tRNA(His). ATP + L-Histidine + tRNA(His) <=> AMP + Diphosphate + L-Histidyl-tRNA(His) (R03655, EC 6.1.1.21). Catalysed by histidyl-tRNA synthetase: DVJ78_09375.
L-Isoleucine => L-Isoleucyl-tRNA(Ile). ATP + L-Isoleucine + tRNA(Ile) <=> AMP + Diphosphate + L-Isoleucyl-tRNA(Ile) (R03656, EC 6.1.1.5). Catalysed by isoleucyl-tRNA synthetase: DVJ78_13200.
L-Leucine => L-Leucyl-tRNA. ATP + L-Leucine + tRNA(Leu) <=> AMP + Diphosphate + L-Leucyl-tRNA (R03657, EC 6.1.1.4). Catalysed by leucyl-tRNA synthetase: DVJ78_14240.
L-Lysine => L-Lysyl-tRNA. ATP + L-Lysine + tRNA(Lys) <=> AMP + Diphosphate + L-Lysyl-tRNA (R03658, EC 6.1.1.6). Catalysed by lysyl-tRNA synthetase, class II: lysS (DVJ78_16695).
L-Methionine => L-Methionyl-tRNA. ATP + L-Methionine + tRNA(Met) <=> AMP + Diphosphate + L-Methionyl-tRNA (R03659, EC 6.1.1.10). Catalysed by methionyl-tRNA synthetase: DVJ78_14960.
L-Methionyl-tRNA + 10-Formyltetrahydrofolate <=> Tetrahydrofolate + N-Formylmethionyl-tRNA (R03940, EC 2.1.2.9). Catalysed by methionyl-tRNA formyltransferase: fmt (DVJ78_11545).
L-Phenylalanine => L-Phenylalanyl-tRNA(Phe). ATP + L-Phenylalanine + tRNA(Phe) <=> AMP + Diphosphate + L-Phenylalanyl-tRNA(Phe) (R03660, EC 6.1.1.20). Catalysed by phenylalanyl-tRNA synthetase alpha chain: DVJ78_13985; phenylalanyl-tRNA synthetase beta chain: DVJ78_13980.
L-Proline => L-Prolyl-tRNA(Pro). ATP + L-Proline + tRNA(Pro) <=> AMP + Diphosphate + L-Prolyl-tRNA(Pro) (R03661, EC 6.1.1.15). Catalysed by prolyl-tRNA synthetase: DVJ78_10625.
L-Serine => L-Seryl-tRNA(Ser). ATP + L-Serine + tRNA(Ser) <=> AMP + Diphosphate + L-Seryl-tRNA(Ser) (R03662, EC 6.1.1.11). Catalysed by seryl-tRNA synthetase: DVJ78_17825.
L-Threonine => L-Threonyl-tRNA(Thr). ATP + L-Threonine + tRNA(Thr) <=> AMP + Diphosphate + L-Threonyl-tRNA(Thr) (R03663, EC 6.1.1.3). Catalysed by threonyl-tRNA synthetase: DVJ78_11340.
L-Tryptophan => L-Tryptophanyl-tRNA(Trp). ATP + L-Tryptophan + tRNA(Trp) <=> AMP + Diphosphate + L-Tryptophanyl-tRNA(Trp) (R03664, EC 6.1.1.2). Catalysed by tryptophanyl-tRNA synthetase: trpS (DVJ78_07620).
L-Valine => L-Valyl-tRNA(Val). ATP + L-Valine + tRNA(Val) <=> AMP + Diphosphate + L-Valyl-tRNA(Val) (R03665, EC 6.1.1.9). Catalysed by valyl-tRNA synthetase: valS (DVJ78_14310).
L-Glutamate => L-Glutamyl-tRNA(Glu). tRNA(Glu) + L-Glutamate + ATP <=> L-Glutamyl-tRNA(Glu) + Diphosphate + AMP (R05578, EC 6.1.1.17). Catalysed by glutamyl-tRNA synthetase: DVJ78_08635.
L-Serine => L-Seryl-tRNA(Sec). ATP + L-Serine + tRNA(Sec) <=> AMP + Diphosphate + L-Seryl-tRNA(Sec) (R08218, EC 6.1.1.11). Catalysed by seryl-tRNA synthetase: DVJ78_17825.

Other genes on the map
DVJ78_15240: tRNA-Ala [K14218]
DVJ78_02465: tRNA-Ala [K14218]
DVJ78_13115: tRNA-Ala [K14218]
DVJ78_10500: tRNA-Arg [K14219]
DVJ78_05340: tRNA-Arg [K14219]
DVJ78_15405: tRNA-Arg [K14219]
DVJ78_14480: tRNA-Arg [K14219]
DVJ78_10895: tRNA-Asn [K14220]
DVJ78_16790: tRNA-Asp [K14221]
DVJ78_11320: tRNA-Cys [K14222]
DVJ78_08680: tRNA-Gln [K14223]
DVJ78_14915: tRNA-Gln [K14223]
DVJ78_16785: tRNA-Glu [K14224]
DVJ78_08835: tRNA-Glu [K14224]
DVJ78_14365: tRNA-Gly [K14225]
DVJ78_11315: tRNA-Gly [K14225]
DVJ78_02955: tRNA-Gly [K14225]
DVJ78_14465: tRNA-His [K14226]
DVJ78_02470: tRNA-Ile [K14227]
DVJ78_10250: tRNA-Leu [K14228]
DVJ78_11995: tRNA-Leu [K14228]
DVJ78_02380: tRNA-Leu [K14228]
DVJ78_09430: tRNA-Leu [K14228]
DVJ78_11640: tRNA-Leu [K14228]
DVJ78_15640: tRNA-Lys [K14229]
DVJ78_08410: tRNA-Lys [K14229]
DVJ78_10000: tRNA-Met [K14230]
DVJ78_06525: tRNA-Met [K14230]
DVJ78_10930: tRNA-Met [K14230]
DVJ78_16795: tRNA-Phe [K14231]
DVJ78_07520: tRNA-Pro [K14232]
DVJ78_13825: tRNA-Pro [K14232]
DVJ78_14360: tRNA-Pro [K14232]
DVJ78_16525: tRNA-Ser [K14233]
DVJ78_17775: tRNA-Ser [K14233]
DVJ78_06935: tRNA-Ser [K14233]
DVJ78_07600: tRNA-Thr [K14234]
DVJ78_15510: tRNA-Thr [K14234]
DVJ78_06520: tRNA-Thr [K14234]
DVJ78_06605: tRNA-Trp [K14235]
DVJ78_06500: tRNA-Tyr [K14236]
DVJ78_11325: tRNA-Val [K14237]
DVJ78_11005: tRNA-Val [K14237]
DVJ78_11310: tRNA-Val [K14237]

Compounds on the reference map, across all species
L-Glutamate; Glycine; L-Alanine; L-Lysine; L-Aspartate; L-Arginine; L-Glutamine; L-Serine; L-Methionine; L-Tryptophan; L-Phenylalanine; L-Tyrosine; L-Cysteine; Tetrahydrofolate; L-Leucine; L-Histidine; L-Proline; L-Asparagine; L-Valine; L-Threonine; 10-Formyltetrahydrofolate; L-Isoleucine; L-Alanyl-tRNA; O-Phospho-L-serine; L-Lysyl-tRNA; L-Leucyl-tRNA; L-Arginyl-tRNA(Arg); Glutaminyl-tRNA; Glycyl-tRNA(Gly); L-Methionyl-tRNA; L-Seryl-tRNA(Ser); L-Valyl-tRNA(Val); L-Prolyl-tRNA(Pro); L-Tyrosyl-tRNA(Tyr); L-Aspartyl-tRNA(Asp); L-Glutamyl-tRNA(Glu); L-Histidyl-tRNA(His); L-Threonyl-tRNA(Thr); L-Cysteinyl-tRNA(Cys); L-Isoleucyl-tRNA(Ile); N-Formylmethionyl-tRNA; L-Asparaginyl-tRNA(Asn); L-Phenylalanyl-tRNA(Phe); L-Tryptophanyl-tRNA(Trp); L-Glutamyl-tRNA(Gln); L-Aspartyl-tRNA(Asn); L-Seryl-tRNA(Sec); L-Selenocysteinyl-tRNA(Sec); L-Pyrrolysine; O-Phosphoseryl-tRNA(Sec); O-Phosphoseryl-tRNA(Cys); L-Pyrrolysyl-tRNA(Pyl)

Related pathways
Alanine, aspartate and glutamate metabolism; Glycine, serine and threonine metabolism; Cysteine and methionine metabolism; Valine, leucine and isoleucine biosynthesis; Lysine biosynthesis; Arginine and proline metabolism; Histidine metabolism; Tryptophan metabolism; Phenylalanine, tyrosine and tryptophan biosynthesis
